S-adenosyl-L-methionine biosynthesis in Ellagibacter isourolithinifaciens

Class: Amino-acid biosynthesis. Proteins placed by automatic annotation (unreviewed entries).

Sub-pathway: S-adenosyl-L-methionine from L-methionine
Step 1 of 1: methionine adenosyltransferase (EC 2.5.1.6). Genes: metK (F8C90_00185, A0A6N6NQ78)
  L-methionine + ATP + H2O = S-adenosyl-L-methionine + phosphate + diphosphate [RHEA:21080]
